Pathway: Cyanoamino acid metabolism - Acidilutibacter cellobiosedens
KEGG pathway spoa00460
Organism: Acidilutibacter cellobiosedens (Prokaryotes > Bacteria > other Bacillota > Acidilutibacter)
The steps and any description are KEGG's general ones. This genome's genes are matched to them by orthology.
Class: Metabolism > Metabolism of other amino acids

## Reactions
* L-Aspartate => L-Asparagine. ATP + L-Aspartate + Ammonia <=> AMP + Diphosphate + L-Asparagine (R00483, EC 6.3.1.1). Catalysed by aspartate--ammonia ligase: EQM13_07200.
* L-Asparagine => L-Aspartate. L-Asparagine + H2O <=> L-Aspartate + Ammonia (R00485, EC 3.5.1.1). Catalysed by L-asparaginase: EQM13_12115.
* Glycine <=> L-Serine. 5,10-Methylenetetrahydrofolate + Glycine + H2O <=> Tetrahydrofolate + L-Serine (R00945, EC 2.1.2.1). Catalysed by glycine hydroxymethyltransferase: EQM13_13245, EQM13_07960.
